Protein ubiquitination in Crypturellus undulatus

Class: Protein modification. Proteins placed by automatic annotation (unreviewed entries).

Member: small monomeric GTPase (EC 3.6.5.2). Genes: Rab40c (CRYUND_R09496, A0A7K4L1X2), Rab40b (CRYUND_R03804, A0A7K4L8T3)
  GTP + H2O = GDP + phosphate + H(+) [RHEA:19669]
Member: non-specific serine/threonine protein kinase (EC 2.7.11.1). Genes: Dcaf1 (CRYUND_R00674, A0A7K4L312)
  L-threonyl-[protein] + ATP = O-phospho-L-threonyl-[protein] + ADP + H(+) [RHEA:46608]
  L-seryl-[protein] + ATP = O-phospho-L-seryl-[protein] + ADP + H(+) [RHEA:17989]
Other members. Genes: Rnf20 (CRYUND_R13831, A0A7K4L0P4), Cul4b (CRYUND_R08945, A0A7K4L0V1), March11 (CRYUND_R09105, A0A7K4L180), Herc2 (CRYUND_R06484, A0A7K4L2F8), Rnf2 (CRYUND_R01809, A0A7K4L2Y0), Socs1_0 (CRYUND_R10973, A0A7K4L315), Ubac1 (CRYUND_R11099, A0A7K4L356), Fbxo25 (CRYUND_R06147, A0A7K4L3A9), Spsb3 (CRYUND_R02200, A0A7K4L3F9), Nedd4 (CRYUND_R03668, A0A7K4L3P6), Ltn1_1 (CRYUND_R04434, A0A7K4L4G6), Kctd21 (CRYUND_R01209, A0A7K4L4J9), Fbxo32 (CRYUND_R04906, A0A7K4L4P8), Asb1 (CRYUND_R08970, A0A7K4L4T9), Asb14 (CRYUND_R00102, A0A7K4L4W8), Mib2 (CRYUND_R11867, A0A7K4L4Y9), Mkrn1 (CRYUND_R03311, A0A7K4L4Z7), Siah2 (CRYUND_R01785, A0A7K4L5R6), Ltn1_0 (CRYUND_R04433, A0A7K4L5V0), Cish (CRYUND_R05374, A0A7K4L6M3), Hectd1 (CRYUND_R06203, A0A7K4L766), Asb7 (CRYUND_R07785, A0A7K4L7M3), Asb2 (CRYUND_R01497, A0A7K4L7Q0), Asb10 (CRYUND_R03297, A0A7K4L7S4), Klhl25 (CRYUND_R05189, A0A7K4L7U8), Rnf43 (CRYUND_R00323, A0A7K4L8J5), Uba6 (CRYUND_R10143, A0A7K4L962), Wsb1 (CRYUND_R13771, A0A7K4L9J9), Fbxo43 (CRYUND_R05870, A0A7K4LAV2), Klhl22 (CRYUND_R03763, A0A7K4LAW2), Cul3 (CRYUND_R14209, A0A7K4LBB5), Rnf152 (CRYUND_R11143, A0A7K4LBI0), Dtx3l_0 (CRYUND_R00213, A0A7K4LCX0), Ube4b (CRYUND_R01736, A0A7K4LD89), Rnf182_0 (CRYUND_R07746, A0A7K4LD90), Socs6 (CRYUND_R08060, A0A7K4LDW6), Mylip (CRYUND_R06104, A0A7K4LEA8), Asb5 (CRYUND_R09543, A0A7K4LET1), Anapc2 (CRYUND_R02562, A0A7K4LF50), Asb18 (CRYUND_R12524, A0A7K4LFR3), Klhl17 (CRYUND_R13507, A0A7K4LG74), Dcaf13 (CRYUND_R05473, A0A7K4LGL3), Tulp4 (CRYUND_R10640, A0A7K4LHK8), Cbl (CRYUND_R02628, A0A7K4LHM4), Rnf146 (CRYUND_R07033, A0A7K4LHT0), Dtx2 (CRYUND_R01346, A0A7K4LI26), Trip12 (CRYUND_R13195, A0A7K4LI80), Anapc16 (CRYUND_R01201, A0A7K4LIV1), Cul1 (CRYUND_R05763, A0A7K4LJ11), Dtx1 (CRYUND_R05108, A0A7K4LJR0), Cul4a (CRYUND_R00402, A0A7K4LK34), Rnf182_1 (CRYUND_R11221, A0A7K4LKA1), Klhl36 (CRYUND_R12107, A0A7K4LKK9), Wsb2 (CRYUND_R05107, A0A7K4LKM0), Mib1 (CRYUND_R03246, A0A7K4LKZ9), Smurf1 (CRYUND_R13900, A0A7K4LL41), Asb12 (CRYUND_R07914, A0A7K4LLX6), Ubr3 (CRYUND_R05901, A0A7K4LLZ8), March4 (CRYUND_R08320, A0A7K4LMH2), Rnf185 (CRYUND_R00638, A0A7K4LMM5), Socs4 (CRYUND_R03213, A0A7K4LN82), Tiparp (CRYUND_R09360, A0A7K4LNQ4), Ubr1 (CRYUND_R07231, A0A7K4LP95), Cbll1 (CRYUND_R00337, A0A7K4LPS9), Rnf114 (CRYUND_R03704, A0A7K4LQ64), Ubr2 (CRYUND_R02330, A0A7K4LQA0), Spsb1 (CRYUND_R14131, A0A7K4LRM3), Klhl15 (CRYUND_R14368, A0A7K4LSB1), Mycbp2_1 (CRYUND_R07723, A0A7K4LSB2), Siah3 (CRYUND_R15549, A0A7K4LSP1), Asb11 (CRYUND_R06367, A0A7K4LSS2), Rnf138 (CRYUND_R02074, A0A7K4LTK2), Asb9 (CRYUND_R06364, A0A7K4LUY5), Znrf3 (CRYUND_R06652, A0A7K4LV06), Cul5 (CRYUND_R13466, A0A7K4LW35), Klhl21 (CRYUND_R04093, A0A7K4LWU4), Traf6 (CRYUND_R07527, A0A7K4LX29), Fbxo45 (CRYUND_R06779, A0A7K4LXZ1), Ddb1 (CRYUND_R00642, A0A7K4LYC7), Asb3 (CRYUND_R12110, A0A7K4LZD6), Klhl3 (CRYUND_R12576, A0A7K4LZF4), Fbxo5 (CRYUND_R10001, A0A7K4LZW3), Fbxo31 (CRYUND_R13935, A0A7K4M0R9), Uhrf1 (CRYUND_R13648, A0A7K4M0W8), Neurl2 (CRYUND_R09961, A0A7K4M129), Asb15 (CRYUND_R04489, A0A7K4M1V4), Rad18 (CRYUND_R05160, A0A7K4M1Y2), Cblb (CRYUND_R06873, A0A7K4M286), Siah1 (CRYUND_R03336, A0A7K4M2R0), Socs5 (CRYUND_R07394, A0A7K4M335), Asb4 (CRYUND_R06119, A0A7K4M341), Dtx4 (CRYUND_R04181, A0A7K4M383), Sh3rf1 (CRYUND_R07672, A0A7K4M387), Prpf19 (CRYUND_R11387, A0A7K4M3C3), Uhrf2_0 (CRYUND_R12640, A0A7K4M3D6), Rnf40 (CRYUND_R08433, A0A7K4M441), Socs3 (CRYUND_R07086, A0A7K4M4M6), Spop (CRYUND_R02594, A0A7K4M511), Ifi35_1 (CRYUND_R15223, A0A7K4M599), Ube4a (CRYUND_R08477, A0A7K4M5F0), Uhrf2_1 (CRYUND_R10295, A0A7K4M5J1), Rnf166 (CRYUND_R11535, A0A7K4M5K8), Dtx3l_1 (CRYUND_R05727, A0A7K4M746)
